# Valine, leucine and isoleucine degradation - Halobacterium salinarum NRC-1
KEGG pathway hal00280
Organism: Halobacterium salinarum NRC-1 (Prokaryotes > Archaea > Methanobacteriota > Halobacterium)
Derived from the reference map by orthology, which does not show that the pathway is active here.
Class: Metabolism > Amino acid metabolism

Propanoyl-CoA metabolism, propanoyl-CoA => succinyl-CoA (module M00741, complete in this genome):
(1) Propanoyl-CoA => (S)-Methylmalonyl-CoA. ATP + Propanoyl-CoA + HCO3- <=> ADP + Orthophosphate + (S)-Methylmalonyl-CoA (R01859, EC 6.4.1.3). Catalysed by acetyl-CoA/propionyl-CoA/long-chain acyl-CoA carboxylase, biotin carboxylase, biotin carboxyl carrier protein: acc (VNG_1532G); acetyl-CoA/propionyl-CoA carboxylase carboxyl transferase subunit: mmdA (VNG_1529G); acetyl-CoA/propionyl-CoA carboxylase, PccX subunit: VNG_1530H.
(2) (S)-Methylmalonyl-CoA <=> (R)-Methylmalonyl-CoA. (R)-Methylmalonyl-CoA <=> (S)-Methylmalonyl-CoA (R02765, EC 5.1.99.1). Catalysed by methylmalonyl-CoA/ethylmalonyl-CoA epimerase: VNG_0478C.
(3) (R)-Methylmalonyl-CoA <=> Succinyl-CoA (R00833, EC 5.4.99.2). Catalysed by methylmalonyl-CoA mutase, N-terminal domain: mcmA1 (VNG_0481G), mcmA1 (VNG_0653G); methylmalonyl-CoA mutase, C-terminal domain: mcmA2 (VNG_0673G).

Further reactions:
  L-Leucine <=> 4-Methyl-2-oxopentanoate. L-Leucine + 2-Oxoglutarate <=> 4-Methyl-2-oxopentanoate + L-Glutamate (R01090, EC 2.6.1.42). Catalysed by branched-chain amino acid aminotransferase: ilvE1 (VNG_0387G), ilvE2 (VNG_2122G).
  Enzyme N6-(dihydrolipoyl)lysine => Enzyme N6-(lipoyl)lysine. Enzyme N6-(dihydrolipoyl)lysine + NAD+ <=> Enzyme N6-(lipoyl)lysine + NADH + H+ (R07618, EC 1.8.1.4). Catalysed by dihydrolipoyl dehydrogenase: lpdA (VNG_2220G).
  2-Methylacetoacetyl-CoA => Propanoyl-CoA + Acetyl-CoA. Propanoyl-CoA + Acetyl-CoA <=> CoA + 2-Methylacetoacetyl-CoA (R00927, EC 2.3.1.16). Catalysed by acetyl-CoA acyltransferase: aca (VNG_2063G), acaB1 (VNG_0678G), acaB2 (VNG_0931G).
  Acetyl-CoA <=> Acetoacetyl-CoA. 2 Acetyl-CoA <=> CoA + Acetoacetyl-CoA (R00238, EC 2.3.1.16, 2.3.1.9). Catalysed by acetyl-CoA C-acetyltransferase: acaB1, acaB2; acetyl-CoA acyltransferase: aca, acaB1, acaB2.
  Acetyl-CoA + Acetoacetyl-CoA => (S)-3-Hydroxy-3-methylglutaryl-CoA. (S)-3-Hydroxy-3-methylglutaryl-CoA + CoA <=> Acetyl-CoA + H2O + Acetoacetyl-CoA (R01978, EC 2.3.3.10). Catalysed by hydroxymethylglutaryl-CoA synthase: mvaB (VNG_1615G).
  (S)-Methylmalonate semialdehyde => Methylmalonate. (S)-Methylmalonate semialdehyde + NAD+ + H2O <=> Methylmalonate + NADH + H+ (R03869, EC 1.2.1.3). Catalysed by aldehyde dehydrogenase (NAD+): aldY2 (VNG_0771G), aldY1 (VNG_2513G).
  L-Valine <=> 3-Methyl-2-oxobutanoic acid. L-Valine + 2-Oxoglutarate <=> 3-Methyl-2-oxobutanoic acid + L-Glutamate (R01214, EC 2.6.1.42). Catalysed by branched-chain amino acid aminotransferase: ilvE1, ilvE2.
  L-Isoleucine <=> (S)-3-Methyl-2-oxopentanoic acid. L-Isoleucine + 2-Oxoglutarate <=> (S)-3-Methyl-2-oxopentanoic acid + L-Glutamate (R02199, EC 2.6.1.42). Catalysed by branched-chain amino acid aminotransferase: ilvE1, ilvE2.

Modules complete in this genome:
  Propanoyl-CoA metabolism, propanoyl-CoA => succinyl-CoA (M00741)
